Organism: Setaria viridis
Source: PlantRegMap
Method: promoter scan with the factor's binding motif, no further support

Genes with the motif in their promoter (360):
Sevir.1G005900, Sevir.1G016700, Sevir.1G017900, Sevir.1G018200, Sevir.1G032300, Sevir.1G038300, Sevir.1G055100, Sevir.1G070100, Sevir.1G072300, Sevir.1G090400, Sevir.1G125000, Sevir.1G135700, Sevir.1G189900, Sevir.1G192700, Sevir.1G195500, Sevir.1G207400, Sevir.1G262800, Sevir.1G269100, Sevir.1G289600, Sevir.1G290500, Sevir.1G327400, Sevir.1G351400, Sevir.1G355100, Sevir.1G374900, Sevir.2G002500,
Sevir.2G012400, Sevir.2G019500, Sevir.2G020300, Sevir.2G042700, Sevir.2G043800, Sevir.2G045200, Sevir.2G045300, Sevir.2G059800, Sevir.2G059900, Sevir.2G088600, Sevir.2G089500, Sevir.2G093200, Sevir.2G093300, Sevir.2G099800, Sevir.2G100800, Sevir.2G125700, Sevir.2G130100, Sevir.2G140700, Sevir.2G152700, Sevir.2G158200, Sevir.2G158600, Sevir.2G180400, Sevir.2G203400, Sevir.2G205700, Sevir.2G213300,
Sevir.2G228000, Sevir.2G248000, Sevir.2G252700, Sevir.2G260100, Sevir.2G278500, Sevir.2G279600, Sevir.2G285000, Sevir.2G312600, Sevir.2G318000, Sevir.2G332900, Sevir.2G336800, Sevir.2G359600, Sevir.2G387000, Sevir.2G416800, Sevir.2G437600, Sevir.2G440100, Sevir.2G442100, Sevir.2G450400, Sevir.3G002200, Sevir.3G005900, Sevir.3G014900, Sevir.3G041700, Sevir.3G051100, Sevir.3G055200, Sevir.3G056400,
Sevir.3G058200, Sevir.3G077600, Sevir.3G082700, Sevir.3G089900, Sevir.3G110900, Sevir.3G111300, Sevir.3G119200, Sevir.3G138500, Sevir.3G141000, Sevir.3G153000, Sevir.3G155100, Sevir.3G169300, Sevir.3G176600, Sevir.3G198000, Sevir.3G210100, Sevir.3G246500, Sevir.3G247700, Sevir.3G261400, Sevir.3G261900, Sevir.3G266600, Sevir.3G271800, Sevir.3G279300, Sevir.3G281500, Sevir.3G282200, Sevir.3G283100,
Sevir.3G317600, Sevir.3G342600, Sevir.3G347300, Sevir.3G361700, Sevir.3G362600, Sevir.3G364000, Sevir.3G368400, Sevir.3G373300, Sevir.3G380300, Sevir.3G382500, Sevir.3G384700, Sevir.3G386400, Sevir.3G390300, Sevir.3G391100, Sevir.3G398200, Sevir.3G409300, Sevir.4G019600, Sevir.4G027600, Sevir.4G027700, Sevir.4G034300, Sevir.4G041600, Sevir.4G042400, Sevir.4G044000, Sevir.4G045800, Sevir.4G057300,
Sevir.4G068000, Sevir.4G069300, Sevir.4G070200, Sevir.4G074200, Sevir.4G086400, Sevir.4G091100, Sevir.4G131400, Sevir.4G141900, Sevir.4G144200, Sevir.4G144600, Sevir.4G149300, Sevir.4G155600, Sevir.4G166500, Sevir.4G181400, Sevir.4G194300, Sevir.4G199400, Sevir.4G202500, Sevir.4G211200, Sevir.4G231900, Sevir.4G255100, Sevir.4G263300, Sevir.4G264200, Sevir.4G298100, Sevir.4G303700, Sevir.5G006900,
Sevir.5G015600, Sevir.5G023100, Sevir.5G048500, Sevir.5G073200, Sevir.5G088500, Sevir.5G108900, Sevir.5G109000, Sevir.5G115100, Sevir.5G121100, Sevir.5G144600, Sevir.5G148800, Sevir.5G149100, Sevir.5G176500, Sevir.5G180000, Sevir.5G205500, Sevir.5G205900, Sevir.5G278100, Sevir.5G279500, Sevir.5G281100, Sevir.5G309100, Sevir.5G310200, Sevir.5G311600, Sevir.5G311700, Sevir.5G344200, Sevir.5G353000,
Sevir.5G361900, Sevir.5G366300, Sevir.5G372400, Sevir.5G397200, Sevir.5G401300, Sevir.5G432600, Sevir.5G456000, Sevir.5G463000, Sevir.5G465900, Sevir.6G009300, Sevir.6G016100, Sevir.6G032100, Sevir.6G040000, Sevir.6G040400, Sevir.6G059800, Sevir.6G064300, Sevir.6G064400, Sevir.6G069800, Sevir.6G082000, Sevir.6G089400, Sevir.6G092500, Sevir.6G094500, Sevir.6G095100, Sevir.6G104300, Sevir.6G105400,
Sevir.6G112400, Sevir.6G128300, Sevir.6G129700, Sevir.6G135700, Sevir.6G144200, Sevir.6G149500, Sevir.6G150200, Sevir.6G150700, Sevir.6G153400, Sevir.6G153700, Sevir.6G164100, Sevir.6G179700, Sevir.6G188100, Sevir.6G190200, Sevir.6G201100, Sevir.6G218800, Sevir.6G230700, Sevir.6G240300, Sevir.6G249800, Sevir.6G251600, Sevir.7G008100, Sevir.7G024800, Sevir.7G025300, Sevir.7G041200, Sevir.7G061100,
Sevir.7G061600, Sevir.7G065900, Sevir.7G067300, Sevir.7G068700, Sevir.7G069000, Sevir.7G074100, Sevir.7G074200, Sevir.7G092000, Sevir.7G098400, Sevir.7G099100, Sevir.7G101000, Sevir.7G111400, Sevir.7G116800, Sevir.7G120000, Sevir.7G150900, Sevir.7G158800, Sevir.7G182400, Sevir.7G185900, Sevir.7G199800, Sevir.7G208200, Sevir.7G209800, Sevir.7G220100, Sevir.7G230300, Sevir.7G238300, Sevir.7G241900,
Sevir.7G243500, Sevir.7G243800, Sevir.7G256900, Sevir.7G258000, Sevir.7G258100, Sevir.7G258600, Sevir.7G263400, Sevir.7G274200, Sevir.7G279000, Sevir.7G297500, Sevir.7G299000, Sevir.7G314100, Sevir.7G320000, Sevir.7G324500, Sevir.7G326200, Sevir.8G009200, Sevir.8G010700, Sevir.8G020200, Sevir.8G022400, Sevir.8G025000, Sevir.8G026100, Sevir.8G027500, Sevir.8G035400, Sevir.8G049000, Sevir.8G049800,
Sevir.8G052700, Sevir.8G066700, Sevir.8G067200, Sevir.8G069700, Sevir.8G072200, Sevir.8G075700, Sevir.8G082300, Sevir.8G095200, Sevir.8G104500, Sevir.8G121700, Sevir.8G132500, Sevir.8G150700, Sevir.8G156600, Sevir.8G163700, Sevir.8G180100, Sevir.8G182100, Sevir.8G188800, Sevir.8G194400, Sevir.8G202100, Sevir.8G202200, Sevir.8G226800, Sevir.8G227100, Sevir.8G241000, Sevir.8G252600, Sevir.8G254400,
Sevir.8G254900, Sevir.8G257700, Sevir.8G263000, Sevir.9G004800, Sevir.9G014500, Sevir.9G016500, Sevir.9G019200, Sevir.9G043500, Sevir.9G056600, Sevir.9G062600, Sevir.9G073900, Sevir.9G078700, Sevir.9G081600, Sevir.9G101700, Sevir.9G105900, Sevir.9G119300, Sevir.9G120300, Sevir.9G128000, Sevir.9G142100, Sevir.9G144800, Sevir.9G154800, Sevir.9G167100, Sevir.9G168900, Sevir.9G175800, Sevir.9G187400,
Sevir.9G198700, Sevir.9G238800, Sevir.9G251500, Sevir.9G256200, Sevir.9G266800, Sevir.9G287900, Sevir.9G294500, Sevir.9G301500, Sevir.9G303100, Sevir.9G303300, Sevir.9G310200, Sevir.9G313600, Sevir.9G314300, Sevir.9G360300, Sevir.9G378100, Sevir.9G387400, Sevir.9G397100, Sevir.9G418300, Sevir.9G449900, Sevir.9G455200, Sevir.9G468400, Sevir.9G484900, Sevir.9G490400, Sevir.9G515700, Sevir.9G533300,
Sevir.9G556900, Sevir.9G561300, Sevir.9G562200, Sevir.9G579400, Sevir.9G579500, Sevir.J001400, Sevir.J004300, Sevir.J004500, Sevir.J004600, Sevir.J009200

Regulon: Sevir.2G214500 targets
